guanosine ribonucleotides de novo biosynthesis in Hapterophycus canaliculatus
Subsystem of phaeogem Hapterophycus canaliculatus MALE, a genome-scale metabolic model of Hapterophycus canaliculatus. It holds 4 reactions and 64 genes.

reaction | equation | compartment | EC | gene rule | PMID
ATP:nucleoside-diphosphate phosphatransferase | ATP + GDP => ADP + GTP | cytosol | - | (H_canaliculatus_M_contigs7820_1_1) or (H_canaliculatus_M_contigs5416_2_1 and H_canaliculatus_M_contigs2400_2_1) or (H_canaliculatus_M_contigs24190_1_1) or (H_canaliculatus_M_contigs29272_2_1) or (H_canaliculatus_M_contigs37629_1_1) or (H_canaliculatus_M_contigs17381_1_1) or (H_canaliculatus_M_contigs12287_1_1) or (H_canaliculatus_M_contigs7820_1_1 and H_canaliculatus_M_contigs24190_1_1) or (H_canaliculatus_M_contigs6801_1_1) or (H_canaliculatus_M_contigs1285_1_1) or (H_canaliculatus_M_contigs23781_1_1) or (H_canaliculatus_M_contigs17133_1_1 and H_canaliculatus_M_contigs16587_1_1) or (H_canaliculatus_M_contigs36755_1_1) or (H_canaliculatus_M_contigs34650_1_4) or (H_canaliculatus_M_contigs3822_1_1) or (H_canaliculatus_M_contigs11677_1_1) or (H_canaliculatus_M_contigs54774_1_1 and H_canaliculatus_M_contigs9824_1_1 and H_canaliculatus_M_contigs23781_1_1) or (H_canaliculatus_M_contigs30064_1_1) or (H_canaliculatus_M_contigs9301_1_1) or (H_canaliculatus_M_contigs75894_1_1) or (H_canaliculatus_M_contigs30016_1_1) or (H_canaliculatus_M_contigs5416_2_1) or (H_canaliculatus_M_contigs23820_2_1) or (H_canaliculatus_M_contigs9681_1_1) or (H_canaliculatus_M_contigs6571_1_1 and H_canaliculatus_M_contigs34650_1_4) or (H_canaliculatus_M_contigs16587_1_1) or (H_canaliculatus_M_contigs30016_1_1 and H_canaliculatus_M_contigs9681_1_1) or (H_canaliculatus_M_contigs30064_1_1 and H_canaliculatus_M_contigs3822_1_1) or (H_canaliculatus_M_contigs75894_1_1 and H_canaliculatus_M_contigs18167_1_2) or (H_canaliculatus_M_contigs14695_1_1 and H_canaliculatus_M_contigs24238_1_1) or (H_canaliculatus_M_contigs1923_1_1 and H_canaliculatus_M_contigs75169_1_1 and H_canaliculatus_M_contigs32695_1_1 and H_canaliculatus_M_contigs47223_1_1 and H_canaliculatus_M_contigs56341_1_1) or (H_canaliculatus_M_contigs54774_1_1 and H_canaliculatus_M_contigs14695_1_1 and H_canaliculatus_M_contigs24238_1_1 and H_canaliculatus_M_contigs9824_1_1 and H_canaliculatus_M_contigs23781_1_1) or (H_canaliculatus_M_contigs21497_2_1) or (H_canaliculatus_M_contigs2400_2_1) or (H_canaliculatus_M_contigs6571_1_1) or (H_canaliculatus_M_contigs1923_1_1) or (H_canaliculatus_M_contigs21497_2_1 and H_canaliculatus_M_contigs9301_1_1) or (H_canaliculatus_M_contigs66153_1_1) or (H_canaliculatus_M_contigs9824_1_1) or (H_canaliculatus_M_contigs50625_1_1) or (H_canaliculatus_M_contigs3658_1_1) or (H_canaliculatus_M_contigs17133_1_1 and H_canaliculatus_M_contigs20217_1_1 and H_canaliculatus_M_contigs16587_1_1) or (H_canaliculatus_M_contigs75454_1_1) or (H_canaliculatus_M_contigs72867_1_1) or (H_canaliculatus_M_contigs33528_1_1) | -
IMP:NAD+ oxidoreductase | IMP + H2O + NAD+ <=> XMP + NADH + H+ | cytosol | - | (H_canaliculatus_M_contigs67713_1_1) or (H_canaliculatus_M_contigs47952_1_1) or (H_canaliculatus_M_contigs12424_1_1) or (H_canaliculatus_M_contigs47220_1_1) or (H_canaliculatus_M_contigs28827_1_1 and H_canaliculatus_M_contigs12424_1_1 and H_canaliculatus_M_contigs7421_1_1 and H_canaliculatus_M_contigs65749_1_1 and H_canaliculatus_M_contigs60836_1_1) or (H_canaliculatus_M_contigs28827_1_1 and H_canaliculatus_M_contigs12424_1_1 and H_canaliculatus_M_contigs7421_1_1 and H_canaliculatus_M_contigs65749_1_1 and H_canaliculatus_M_contigs60836_1_1 and H_canaliculatus_M_contigs47952_1_1) or (H_canaliculatus_M_contigs16809_3_1) or (H_canaliculatus_M_contigs35661_1_1) or (H_canaliculatus_M_contigs28827_1_1) | -
Xanthosine-5'-phosphate:L-glutamine amido-ligase (AMP-forming) | XMP + H2O + L-glutamine + ATP => 2 H+ + L-glutamate + GMP + diphosphate + AMP | cytosol | - | (H_canaliculatus_M_contigs45998_1_1 and H_canaliculatus_M_contigs49470_1_1 and H_canaliculatus_M_contigs13922_1_1 and H_canaliculatus_M_contigs18710_1_1 and H_canaliculatus_M_contigs22148_1_1 and H_canaliculatus_M_contigs49253_1_1 and H_canaliculatus_M_contigs64060_1_1) or (H_canaliculatus_M_contigs45998_1_1 and H_canaliculatus_M_contigs49470_1_1) or (H_canaliculatus_M_contigs56604_1_1) or (H_canaliculatus_M_contigs45998_1_1) or (H_canaliculatus_M_contigs12987_2_1) or (H_canaliculatus_M_contigs49470_1_1) or (H_canaliculatus_M_contigs13922_1_1) or (H_canaliculatus_M_contigs18710_1_1 and H_canaliculatus_M_contigs22148_1_1 and H_canaliculatus_M_contigs49253_1_1) or (H_canaliculatus_M_contigs64060_1_1) or (H_canaliculatus_M_contigs18710_1_1 and H_canaliculatus_M_contigs22148_1_1) | -
ATP:(d)GMP phosphotransferase | ATP + GMP <=> ADP + GDP | cytosol | - | (H_canaliculatus_M_contigs3386_1_1) or (H_canaliculatus_M_contigs2721_1_1) or (H_canaliculatus_M_contigs3608_1_1) | -